Disease: Isolated Microphthalmia with Cataract 2
Species: Mus musculus
Database: Rat Genome Database disease ontology annotations
Identifier: DOID:9007101
Synonyms: MCOPCT2; microphthalmia and cataract 2; microphthalmia, cataract, and nystagmus
Parent terms: is a isolated microphthalmia; is a cataract; is a congenital nystagmus
Evidence codes: ISO sequence orthology

Genes annotated directly (1):
- Six6 (sine oculis-related homeobox 6): ISO from CTD
